Glycerophospholipid metabolism - Chryseotalea sp. WA131a
KEGG pathway chrw00564
Organism: Chryseotalea sp. WA131a (Prokaryotes > Bacteria > Bacteroidota > Chryseotalea)
Derived from the reference map by orthology, which does not show that the pathway is active here.
Only part of this genome's gene assignments is listed here.
Class: Metabolism > Lipid metabolism

## Reactions
* CDP-diacylglycerol => Phosphatidylserine. CDP-diacylglycerol + L-Serine <=> CMP + Phosphatidylserine (R01800, EC 2.7.8.8). Catalysed by CDP-diacylglycerol---serine O-phosphatidyltransferase: pssA (KA713_17920).
* 1,2-Diacyl-sn-glycerol => Phosphatidate. ATP + 1,2-Diacyl-sn-glycerol <=> ADP + Phosphatidate (R02240, EC 2.7.1.107). Catalysed by diacylglycerol kinase (ATP): KA713_00405.
* sn-Glycerol 3-phosphate <=> Glycerone phosphate. sn-Glycerol 3-phosphate + FAD <=> Glycerone phosphate + FADH2 (R00848, EC 1.1.5.3). Catalysed by glycerol-3-phosphate dehydrogenase: glpD (KA713_04185).
